# Photosynthesis > photophosphorylation > chlororespiration > NADH dehydrogenase-like (NDH) complex > membrane subcomplex M > component NdhF

Organism: Spirodela polyrhiza
Source: MapMan bin assignment (MapMan store resource 545)

Genes assigned to this bin (1):
- yp_004769676.1

Identifier: 1.1.8.1.1.6
Parent bin: Photosynthesis > photophosphorylation > chlororespiration > NADH dehydrogenase-like (NDH) complex > membrane subcomplex M
